AGORA2 Lachnospiraceae nov ERR1022433: Vitamin B12 metabolism
Organism: Lachnospiraceae nov ERR1022433
28 reactions and 15 genes.
Reactions are grouped by the subsystem they have in other AGORA2 strains.

1. adenosylcobyric acid synthase (glutamine-hydrolysing) (ADCYRS), EC 6.3.5.10
   Adenosyl cobyrinate diamide + 4 ATP + 4 L-glutamine + 4 H2O => adenosyl-cobyric acid + 4 ADP + 4 L-glutamate + 4 H+ + 4 phosphate  (cytoplasm)
   Genes: ERR1022433.contigs.RAST.CDS.1010

2. adenosylcobinamide-phosphate synthase (ADCPS1), EC 6.3.1.10
   adenosyl-cobyric acid + 1-Aminopropan-2-ol + ATP => Adenosyl cobinamide + ADP + H+ + phosphate  (cytoplasm)
   Genes: ERR1022433.contigs.RAST.CDS.1008

3. Adenosyl cobinamide kinase (ADOCBIK), EC 2.7.1.156
   Adenosyl cobinamide + ATP => Adenosyl cobinamide phosphate + ADP + H+  (cytoplasm)
   Genes: ERR1022433.contigs.RAST.CDS.1004

4. Adenosyl cobinamide phosphate guanyltransferase (ACBIPGT), EC 2.7.1.156
   Adenosyl cobinamide phosphate + GTP + H+ => Adenosine-GDP-cobinamide + Diphosphate  (cytoplasm)
   Genes: ERR1022433.contigs.RAST.CDS.1004

5. Adenosylcobalamin 5-phosphate synthase (ADOCBLS), EC 3.1.3.73
   Adenosine-GDP-cobinamide + N1-(alpha-D-ribosyl)-5,6-dimethylbenzimidazole => Adenosylcobalamin + GMP + H+  (cytoplasm)
   Genes: ERR1022433.contigs.RAST.CDS.1005

6. Adenosyl cobinamide kinase (GTP) (ADOCBIK2), EC 2.7.1.156
   Adenosyl cobinamide + GTP => Adenosyl cobinamide phosphate + GDP + H+  (cytoplasm)
   Genes: ERR1022433.contigs.RAST.CDS.1004

7. Cobinamide adenyltransferase (CBIAT), EC 2.5.1.17
   ATP + Cobinamide + H+ <=> Adenosyl cobinamide + triphosphate(5-)  (cytoplasm)

8. adenosylcobinamide-phosphate synthase (ADCPS2), EC 6.3.1.10
   adenosyl-cobyric acid + D-1-Aminopropan-2-ol O-phosphate + ATP => Adenosyl cobinamide phosphate + ADP + H+ + phosphate  (cytoplasm)
   Genes: ERR1022433.contigs.RAST.CDS.1008

9. NADH cobIIalamin oxidoreductase (CBL2D), EC 1.16.1.4
   2 Cob(I)alamin + H+ + NAD+ <=> 2 Cob(II)alamin + NADH  (cytoplasm)
   Genes: ERR1022433.contigs.RAST.CDS.2036

10. precorrin-6A reductase (CPC6R), EC 1.3.1.54
   cobalt-precorrin 6 + H+ + NADPH => cobalt-dihydro-precorrin 6 + NADP+  (cytoplasm)
   Genes: ERR1022433.contigs.RAST.CDS.1000

11. precorrin-6Y C5,15-methyltransferase (decarboxylating) (CPC6MT), EC 2.1.1.132
   2 S-Adenosyl-L-methionine + cobalt-dihydro-precorrin 6 => 2 S-Adenosyl-L-homocysteine + CO2 + cobalt-precorrin 8 + H+  (cytoplasm)
   Genes: ERR1022433.contigs.RAST.CDS.1001

12. S adenosyl L methionine precorrin 1 C methyltransferase (P1CM)
   S-Adenosyl-L-methionine + Precorrin 1 <=> S-Adenosyl-L-homocysteine + dihydrosirohydrochlorin  (cytoplasm)
   Genes: ERR1022433.contigs.RAST.CDS.4693

13. S adenosyl L methionine uroporphyrinogen III C methyltransferase (UPP3MT3)
   S-Adenosyl-L-methionine + Uroporphyrinogen III <=> S-Adenosyl-L-homocysteine + H+ + Precorrin 1  (cytoplasm)
   Genes: ERR1022433.contigs.RAST.CDS.4693

14. precorrin-2 C20-methyltransferase (PC20M), EC 2.1.1.130
   S-Adenosyl-L-methionine + dihydrosirohydrochlorin => S-Adenosyl-L-homocysteine + H+ + Precorrin 3 A  (cytoplasm)
   Genes: ERR1022433.contigs.RAST.CDS.995

15. precorrin-8X methylmutase (CPC8MM), EC 5.4.1.2
   cobalt-precorrin 8 <=> Cobyrinate  (cytoplasm)
   Genes: ERR1022433.contigs.RAST.CDS.1011

16. Oxygen Independent coproporphyrinogen-III oxidase (CPPPGO2), EC 1.3.99.22
   2 S-Adenosyl-L-methionine + Coproporphyrinogen III => 2 CO2 + 2 5-Deoxyadenosine + 2 L-methionine + Protoporphyrinogen IX  (cytoplasm)

17. precorrin-3B C17-methyltransferase (PC17M), EC 2.1.1.131
   S-Adenosyl-L-methionine + Precorrin 3B => S-Adenosyl-L-homocysteine + 3 H+ + Precorrin 4  (cytoplasm)
   Genes: ERR1022433.contigs.RAST.CDS.999

18. precorrin-4 C11-methyltransferase (PC11M), EC 2.1.1.133
   S-Adenosyl-L-methionine + Precorrin 4 => S-Adenosyl-L-homocysteine + H+ + Precorrin 5  (cytoplasm)
   Genes: ERR1022433.contigs.RAST.CDS.997

19. precorrin-6A reductase (PC6AR), EC 1.3.1.54
   H+ + NADPH + Precorrin 6A => NADP+ + Precorrin 6B  (cytoplasm)
   Genes: ERR1022433.contigs.RAST.CDS.1000

20. precorrin-6Y C5,15-methyltransferase (decarboxylating) (PC6YM), EC 2.1.1.132
   2 S-Adenosyl-L-methionine + Precorrin 6B => 2 S-Adenosyl-L-homocysteine + CO2 + 2 H+ + Precorrin 8  (cytoplasm)
   Genes: ERR1022433.contigs.RAST.CDS.1001 or ERR1022433.contigs.RAST.CDS.1001

21. precorrin-8X methylmutase (PC8XM), EC 5.4.1.2
   H+ + Precorrin 8 => Hydrogenobyrinate  (cytoplasm)
   Genes: ERR1022433.contigs.RAST.CDS.1011

22. alpha-ribazole 5-phosphate phosphatase (RZ5PP), EC 3.1.3.-
   N1-(5-Phospho-alpha-D-ribosyl)-5,6-dimethylbenzimidazole + H2O => phosphate + N1-(alpha-D-ribosyl)-5,6-dimethylbenzimidazole  (cytoplasm)
   Genes: ERR1022433.contigs.RAST.CDS.1007

23. sirohydrochlorin cobaltochelatase, irreversible (SHCHCC2), EC 4.99.1.3
   Co2+ + sirohydrochlorin => cobalt-precorrin 2 + H+  (cytoplasm)
   Genes: ERR1022433.contigs.RAST.CDS.994

24. precorrin-2 C20-methyltransferase (CPC2MT), EC 2.1.1.130
   S-Adenosyl-L-methionine + cobalt-precorrin 2 => S-Adenosyl-L-homocysteine + cobalt-precorrin 3 + H+  (cytoplasm)
   Genes: ERR1022433.contigs.RAST.CDS.995

25. precorrin-3B C17-methyltransferase (CPC3MT), EC 2.1.1.131
   S-Adenosyl-L-methionine + cobalt-precorrin 3 => S-Adenosyl-L-homocysteine + cobalt-precorrin 4  (cytoplasm)
   Genes: ERR1022433.contigs.RAST.CDS.999

26. precorrin-4 C11-methyltransferase (CPC4MT), EC 2.1.1.133
   S-Adenosyl-L-methionine + cobalt-precorrin 4 => S-Adenosyl-L-homocysteine + cobalt-precorrin 5 + H+  (cytoplasm)
   Genes: ERR1022433.contigs.RAST.CDS.997

27. sirohydrochlorin ferrochelatase (SHCHF), EC 2.1.1.107, 1.3.1.76, 4.99.1.4
   Fe2+ + sirohydrochlorin => 3 H+ + Siroheme  (cytoplasm)
   Genes: ERR1022433.contigs.RAST.CDS.994

28. threonine-phosphate decarboxylase (THRPD), EC 4.1.1.81
   H+ + L-Threonine O-3-phosphate => D-1-Aminopropan-2-ol O-phosphate + CO2  (cytoplasm)
   Genes: ERR1022433.contigs.RAST.CDS.1009